Organism: Pelagovum pacificum. Proteins placed by automatic annotation (unreviewed entries).

Sub-pathway: xanthine from guanine
Step 1 of 1: guanine deaminase (EC 3.5.4.3). Genes: guaD (FHY64_04340, A0A5C5GE88)
  guanine + H2O + H(+) = xanthine + NH4(+) [RHEA:14665]

Pathway: guanine degradation (purine metabolism) in Pelagovum pacificum.
